# Axon guidance - Mus caroli (Ryukyu mouse)
KEGG pathway mcal04360
Organism: Mus caroli (Ryukyu mouse) (Eukaryotes > Animals > Mammals > Rodents)
Genes are placed on KEGG's reference pathway by orthology. The organism may not use every step.
Class: Organismal Systems > Development and regeneration

Interactions and regulation (reference wiring, genes placed by orthology)
* Ntng1 binds Lrrc4c.
* Ntn1 activates Dcc and the complex of Dcc + Unc5c group (Unc5c, Unc5d, Unc5b, Unc5a).
* Dcc activates Plcg1/Plcg2.
* Dcc activates Ptk2 by phosphorylation.
* Dcc binds Nck1.
* Nck1 binds Pak1 group (Pak1, Pak2, Pak3, Pak4, Pak5, Pak6).
* Ptk2 activates Fyn and Src.
* Src activates Rac1/Rac2/Rac3 and Cdc42.
* Cdc42 activates Pak1 group and Ablim3/Ablim1/Ablim2.
* Rac1/Rac2/Rac3 activates Pak1 group and Ablim3/Ablim1/Ablim2.
* Fyn activates Rac1/Rac2/Rac3 and Cdc42.
* Fyn inhibits Rhoa/110292411 [RHOA].
* Rhoa/110292411 [RHOA] activates Rock1/Rock2.
* Plcg1/Plcg2 indirectly activates Calcium cation.
* Calcium cation activates Ppp3ca group (Ppp3ca, Ppp3cb, Ppp3cc, Ppp3r2, Ppp3r1).
* Ppp3ca group activates Nfatc2/Nfatc3/Nfatc4 by dephosphorylation.
* Ntng2 binds Lrrc4.
* Rgma activates Neo1.
* Neo1 activates Ptk2.
* Neo1 binds Arhgef12.
* Ptk2 indirectly activates Rhoa/110292411 [RHOA].
* Rock1/Rock2 activates Myl9/Myl12b/110312338 [MYL12] by phosphorylation.
* Ptk2 activates Dcc and Unc5c group by phosphorylation.
* Unc5c group binds Ptpn11.
* Src activates Dcc and Unc5c group by phosphorylation.
* Efna5 group (Efna5, Efna4, Efna3, Efna1, Efna2) activates Rasa1, Fyn and Epha1 group (Epha1, Epha2, Epha3, Epha4, Epha5, Epha6, Epha7, Epha8).
* Epha1 group activates Abl1, Rasa1 and Ngef.
* Ngef activates Rhoa/110292411 [RHOA].
* Ngef inhibits Rac1/Rac2/Rac3 and Cdc42.
* Rasa1 inhibits Hras/Kras/Nras.
* Hras/Kras/Nras indirectly activates Mapk3/Mapk1.
* Abl1 activates Enah.
* Efnb1/Efnb2/Efnb3 activates Nck2 and Ephb1 group (Ephb1, Ephb2, Ephb3, Ephb4, Ephb6).
* Efnb1/Efnb2/Efnb3 binds Rgs3.
* Rgs3 inhibits Gnai3/Gnai1/Gnai2.
* Nck2 activates Ptk2.
* Ephb1 group activates Abl1, Rasa1 and Ngef.
* Cxcl12 activates Cxcr4.
* Cxcr4 activates Gnai3/Gnai1/Gnai2.
* Slit1 activates Robo2 and Robo1.
* Robo1 activates Srgap3/Srgap2/Srgap1 and the complex of Nck2 + Pak1 group.
* The complex of Nck2 + Pak1 group activates Rac1/Rac2/Rac3.
* Srgap3/Srgap2/Srgap1 inhibits Cdc42.
* Robo2 activates Srgap3/Srgap2/Srgap1 and the complex of Nck2 + Pak1 group.
* Slit2 activates Robo2 and Robo1.
* Robo3 inhibits Robo1.
* Abl1 activates Enah, Robo2 and Robo1 by phosphorylation.
* Pak1 group binds Nck2.
* Sema3c group (Sema3c, Sema3a, Sema3d, Sema3e, Sema3f, Sema3b, Sema3g) activates Nrp1.
* L1cam activates Nrp1.
* Fes activates Plxna3 group (Plxna3, Plxna1, Plxna4, Plxna2) and Dpysl2 by phosphorylation.
* Plxna3 group activates Rac1/Rac2/Rac3.
* Plxna3 group binds Rnd1 and Nrp1.
* Pak1 group activates Limk1/Limk2 by phosphorylation.
* Limk1/Limk2 inhibits Cfl1/Cfl2 by phosphorylation.
* Rnd1 inhibits Rhoa/110292411 [RHOA].
* Fyn activates Plxna3 group and Cdk5 by phosphorylation.
* Cdk5 activates Dpysl2 by phosphorylation.
* Rhod inhibits Rnd1.
* Rhod binds Plxna3 group.
* Gsk3b activates Dpysl2 by phosphorylation.
* Sema4g group (Sema4g, Sema4c, Sema4a, Sema4f, Sema4b, Sema4d) activates Plxnb3/Plxnb1/Plxnb2.
* Plxnb3/Plxnb1/Plxnb2 inhibits Rac1/Rac2/Rac3 and Rras.
* Plxnb3/Plxnb1/Plxnb2 binds Met, Rnd1 and Arhgef12.
* Rras activates Rhoa/110292411 [RHOA].
* Rhoa/110292411 [RHOA] indirectly activates Raf1.
* Arhgef12 activates Rhoa/110292411 [RHOA].
* Rnd1 activates Rhoa/110292411 [RHOA].
* Sema7a activates Plxnc1 and Itgb1.
* Itgb1 indirectly activates Ptk2.
* Ptk2 indirectly activates Mapk3/Mapk1.
* Shh activates Ptch1 and Boc.
* Ptch1 activates Smo.
* Smo activates Prkca.
* Smo indirectly activates Calcium cation.
* Calcium cation activates Prkca.
* Prkca activates Ilk by phosphorylation.
* Boc activates Smo.
* Smo indirectly activates Fyn/Src by phosphorylation.
* Wnt5b/Wnt5a activates Fzd3 and Ryk.
* Ryk indirectly activates Calcium cation.
* Calcium cation activates Camk2a group (Camk2a, Camk2d, Camk2b, Camk2g).
* Fzd3 indirectly activates Calcium cation.
* Wnt4 activates Fzd3.
* Fzd3 indirectly activates Pik3ca group (Pik3ca, Pik3cd, Pik3cb, Pik3r3, Pik3r2, Pik3r1).
* Pik3ca group indirectly activates Pdpk1.
* Pdpk1 indirectly activates the complex of Prkcz + Pard6g/Pard6b/Pard6a + Pard3.
* The complex of Prkcz + Pard6g/Pard6b/Pard6a + Pard3 inhibits Gsk3b by phosphorylation.
* The complex of Bmp7 + Gdf7 activates the complex of Bmpr1b + Bmpr2.
* The complex of Bmpr1b + Bmpr2 activates Limk1.
* Limk1 inhibits Cfl1/Cfl2 by phosphorylation.
* Trpc1 group (Trpc1, Trpc3, Trpc4, Trpc5, Trpc6) activates Bmpr2.
* Ppp3ca group activates Ssh3/Ssh1/Ssh2.
* Ssh3/Ssh1/Ssh2 activates Cfl1/Cfl2 by dephosphorylation.
* Pard3 binds the complex of Prkcz + Pard6g/Pard6b/Pard6a.

Genes
* Wnt4 (110293218): protein Wnt-4 isoform X1 [K00408]
* Wnt5b (110295760): protein Wnt-5b [K00444]
* Wnt5a (110309360): protein Wnt-5a isoform X1 [K00444]
* Pik3ca (110290798): phosphatidylinositol 4,5-bisphosphate 3-kinase catalytic subunit alpha isoform [K00922; EC 2.7.1.153]
* Pik3cd (110292183): phosphatidylinositol 4,5-bisphosphate 3-kinase catalytic subunit delta isoform isoform X1 [K00922; EC 2.7.1.153]
* Pik3cb (110301355): phosphatidylinositol 4,5-bisphosphate 3-kinase catalytic subunit beta isoform [K00922; EC 2.7.1.153]
* Plcg1 (110290454): 1-phosphatidylinositol 4,5-bisphosphate phosphodiesterase gamma-1 [K01116; EC 3.1.4.11]
* Cdk5 (110293885): cyclin-dependent-like kinase 5 [K02090; EC 2.7.11.22]
* Fzd3 (110309352): frizzled-3 [K02329]
* Pik3r3 (110292624): phosphatidylinositol 3-kinase regulatory subunit gamma [K02649]
* Pik3r2 (110299855): phosphatidylinositol 3-kinase regulatory subunit beta isoform X1 [K02649]
* Pik3r1 (110308009): phosphatidylinositol 3-kinase regulatory subunit alpha isoform X1 [K02649]
* Prkca (110304357): protein kinase C alpha type [K02677; EC 2.7.11.13]
* Hras (110297313): GTPase HRas isoform X2 [K02833]
* Gsk3b (110311365): glycogen synthase kinase-3 beta isoform X2 [K03083; EC 2.7.11.26]
* Cxcr4 (110299256): C-X-C chemokine receptor type 4 isoform X1 [K04189]
* Pard3 (110300435): partitioning defective 3 homolog isoform X7 [K04237]
* Ppp3ca (110290686): serine/threonine-protein phosphatase 2B catalytic subunit alpha isoform isoform X2 [K04348; EC 3.1.3.16]
* Ppp3cb (110309045): serine/threonine-protein phosphatase 2B catalytic subunit beta isoform isoform X1 [K04348; EC 3.1.3.16]
* Ppp3cc (110309273): serine/threonine-protein phosphatase 2B catalytic subunit gamma isoform isoform X1 [K04348; EC 3.1.3.16]
* Rasa1 (110308133): ras GTPase-activating protein 1 [K04352]
* Raf1 (110296919): RAF proto-oncogene serine/threonine-protein kinase isoform X1 [K04366; EC 2.7.11.1]
* Mapk3 (110297836): mitogen-activated protein kinase 3 [K04371; EC 2.7.11.24]
* Mapk1 (110311382): mitogen-activated protein kinase 1 [K04371; EC 2.7.11.24]
* Rac1 (110293965): ras-related C3 botulinum toxin substrate 1 [K04392]
* Cdc42 (110292517): cell division control protein 42 homolog isoform X1 [K04393]
* Pak1 (110298300): serine/threonine-protein kinase PAK 1 [K04409; EC 2.7.11.1]
* Pak2 (110311434): serine/threonine-protein kinase PAK 2 [K04410; EC 2.7.11.1]
* 110292411: transforming protein RhoA [K04513]
* Rhoa (110302438): transforming protein RhoA [K04513]
* Rock1 (110284478): rho-associated protein kinase 1 isoform X1 [K04514; EC 2.7.11.39]
* Camk2a (110284502): calcium/calmodulin-dependent protein kinase type II subunit alpha isoform X1 [K04515; EC 2.7.11.17]
* Camk2d (110290827): calcium/calmodulin-dependent protein kinase type II subunit delta isoform X3 [K04515; EC 2.7.11.17]
* Camk2b (110305925): calcium/calmodulin-dependent protein kinase type II subunit beta isoform X5 [K04515; EC 2.7.11.17]
* Camk2g (110309790): calcium/calmodulin-dependent protein kinase type II subunit gamma isoform X5 [K04515; EC 2.7.11.17]
* Gnai3 (110290775): guanine nucleotide-binding protein G(k) subunit alpha [K04630]
* Gnai1 (110294623): guanine nucleotide-binding protein G(i) subunit alpha-1 [K04630]
* Gnai2 (110301809): guanine nucleotide-binding protein G(i) subunit alpha-2 [K04630]
* Bmpr2 (110291041): bone morphogenetic protein receptor type-2 isoform X1 [K04671; EC 2.7.11.30]
* Trpc1 (110301315): short transient receptor potential channel 1 isoform X1 [K04964]
* Trpc3 (110290880): transient receptor potential cation channel subfamily C member 3 [K04966]
* Trpc4 (110290650): short transient receptor potential channel 4 isoform X1 [K04967]
* Trpc5 (110286568): short transient receptor potential channel 5 [K04968]
* Trpc6 (110301686): transient receptor potential cation channel subfamily C member 6 [K04969]
* Met (110295947): hepatocyte growth factor receptor isoform X2 [K05099; EC 2.7.10.1]
* Epha1 (110297067): ephrin type-A receptor 1 [K05102; EC 2.7.10.1]
* Epha2 (110292090): ephrin type-A receptor 2 isoform X1 [K05103; EC 2.7.10.1]
* Epha3 (110312065): ephrin type-A receptor 3 isoform X1 [K05104; EC 2.7.10.1]
* Epha4 (110289490): ephrin type-A receptor 4 isoform X1 [K05105; EC 2.7.10.1]
* Epha5 (110293915): ephrin type-A receptor 5 isoform X1 [K05106; EC 2.7.10.1]
* Epha6 (110311229): ephrin type-A receptor 6 isoform X1 [K05107; EC 2.7.10.1]
* Epha7 (110293499): ephrin type-A receptor 7 isoform X1 [K05108; EC 2.7.10.1]
* Epha8 (110292250): ephrin type-A receptor 8 [K05109; EC 2.7.10.1]
* Ephb1 (110301099): ephrin type-B receptor 1 [K05110; EC 2.7.10.1]
* Ephb2 (110292143): ephrin type-B receptor 2 isoform X1 [K05111; EC 2.7.10.1]
* Ephb3 (110311235): ephrin type-B receptor 3 isoform X2 [K05112; EC 2.7.10.1]
* Ephb4 (110294435): ephrin type-B receptor 4 [K05113; EC 2.7.10.1]
* Ephb6 (110296492): ephrin type-B receptor 6 isoform X2 [K05114; EC 2.7.10.1]
* Ryk (110301262): tyrosine-protein kinase RYK isoform X1 [K05128; EC 2.7.10.1]
* Efna5 (110283991): ephrin-A5 isoform X1 [K05462]
* Efna4 (110291542): ephrin-A4 isoform X2 [K05462]
* Efna3 (110291641): ephrin-A3 isoform X1 [K05462]
* Efna1 (110291707): ephrin-A1 [K05462]
* Efna2 (110303946): ephrin-A2 [K05462]
* Efnb1 (110287268): ephrin-B1 isoform X1 [K05463]
* Efnb2 (110299811): ephrin-B2 [K05463]
* Efnb3 (110305906): ephrin-B3 [K05463]
* Fyn (110302997): tyrosine-protein kinase Fyn isoform X1 [K05703; EC 2.7.10.2]
* Src (110310031): proto-oncogene tyrosine-protein kinase Src isoform X1 [K05704; EC 2.7.10.2]
* Itgb1 (110299930): integrin beta-1 isoform X2 [K05719]
* Ptk2 (110310271): focal adhesion kinase 1 isoform X6 [K05725; EC 2.7.10.2]
* Pak3 (110286479): serine/threonine-protein kinase PAK 3 isoform X3 [K05733; EC 2.7.11.1]
* Pak4 (110297818): serine/threonine-protein kinase PAK 4 [K05734; EC 2.7.11.1]
* Pak6 (110288173): serine/threonine-protein kinase PAK 6 [K05735; EC 2.7.11.1]
* Pak5 (110289454): serine/threonine-protein kinase PAK 5 [K05736; EC 2.7.11.1]
* Limk1 (110294671): LIM domain kinase 1 isoform X1 [K05743; EC 2.7.11.1]
* Limk2 (110304738): LIM domain kinase 2 isoform X1 [K05744; EC 2.7.11.1]
* Enah (110291342): protein enabled homolog isoform X2 [K05746]
* Cfl1 (110285390): cofilin-1 [K05765]
* Cfl2 (110306732): cofilin-2 [K05765]
* Ssh3 (110285524): protein phosphatase Slingshot homolog 3 isoform X2 [K05766; EC 3.1.3.16, 3.1.3.48]
* Ssh1 (110294703): protein phosphatase Slingshot homolog 1 [K05766; EC 3.1.3.16, 3.1.3.48]
* Ssh2 (110305902): protein phosphatase Slingshot homolog 2 isoform X2 [K05766; EC 3.1.3.16, 3.1.3.48]
* Plcg2 (110300336): 1-phosphatidylinositol 4,5-bisphosphate phosphodiesterase gamma-2 isoform X1 [K05859; EC 3.1.4.11]
* Pard6g (110284823): partitioning defective 6 homolog gamma isoform X1 [K06093]
* Pard6b (110287295): partitioning defective 6 homolog beta [K06093]
* Pard6a (110299798): partitioning defective 6 homolog alpha isoform X1 [K06093]
* Ptch1 (110307775): protein patched homolog 1 isoform X1 [K06225]
* Smo (110296420): smoothened homolog [K06226]
* Ppp3r2 (110293037): calcineurin subunit B type 2 [K06268]
* Ppp3r1 (110304839): calcineurin subunit B type 1 [K06268]
* Ilk (110299376): integrin-linked protein kinase [K06272; EC 2.7.11.1]
* Pdpk1 (110312395): 3-phosphoinositide-dependent protein kinase 1 isoform X1 [K06276; EC 2.7.11.1]
* Sema4g (110285354): semaphorin-4G [K06521]
* Sema4c (110291115): semaphorin-4C isoform X1 [K06521]
* Sema4a (110291434): semaphorin-4A isoform X2 [K06521]
* Sema4f (110296201): semaphorin-4F isoform X1 [K06521]
* Sema4b (110297663): semaphorin-4B [K06521]
* Sema4d (110308000): semaphorin-4D isoform X1 [K06521]
* Sema7a (110301574): semaphorin-7A [K06529]
* L1cam (110286936): neural cell adhesion molecule L1 isoform X1 [K06550]
* Plxnc1 (110304067): plexin-C1 isoform X1 [K06572]
* Abl1 (110289525): tyrosine-protein kinase ABL1 isoform X1 [K06619; EC 2.7.10.2]
* Nrp1 (110299546): neuropilin-1 isoform X1 [K06724]
* Robo1 (110312073): roundabout, axon guidance receptor 1 [K06753]
* Robo2 (110311171): roundabout homolog 2 isoform X9 [K06754]
* Robo3 (110301952): roundabout, axon guidance receptor 3 [K06755]
* Dcc (110284757): deleted in colorectal carcinoma [K06765]
* Neo1 (110301383): neogenin [K06766]
* Plxna3 (110286528): plexin A [K06820]
* Plxna1 (110295953): plexin A [K06820]
* Plxna4 (110296044): plexin A [K06820]
* Plxna2 (110302379): plexin A [K06820]
* Plxnb3 (110286747): plexin B [K06821]
* Plxnb1 (110301798): plexin B [K06821]
* Plxnb2 (110310897): plexin B [K06821]
* Slit1 (110285289): slit 1 [K06838]
* Slit2 (110293912): slit 2 [K06839]
* Sema3c (110294034): semaphorin 3 [K06840]
* Sema3a (110294261): semaphorin 3 [K06840]
* Sema3d (110294538): semaphorin 3 [K06840]
* Sema3e (110294723): semaphorin 3 [K06840]
* Sema3f (110301229): semaphorin 3 [K06840]
* Sema3b (110301808): semaphorin 3 [K06840]
* Sema3g (110309440): semaphorin 3 [K06840]
* Sema5a (110310215): semaphorin 5 [K06841]
* Sema5b (110311648): semaphorin 5 [K06841]
* Sema6b (110283811): semaphorin 6 [K06842]
* Sema6a (110284589): semaphorin 6 [K06842]
* Sema6c (110290998): semaphorin 6 [K06842]
* Sema6d (110305729): semaphorin 6 [K06842]
* Ntn1 (110305930): netrin 1 [K06843]
* Tbc1d24 (110312652): netrin 3 [K06844]
* Ntn4 (110303329): netrin 4 [K06845]
* Ptpn11 (110294055): tyrosine-protein phosphatase non-receptor type 11 isoform X1 [K07293; EC 3.1.3.48]
* Nck1 (110301899): NCK adaptor protein 1 [K07365]
* Ablim3 (110284598): actin-binding LIM protein [K07520]
* Ablim1 (110285910): actin-binding LIM protein [K07520]
* Ablim2 (110293879): actin-binding LIM protein [K07520]
* Unc5c (110290818): netrin receptor unc-5 [K07521]
* Unc5d (110299892): netrin receptor unc-5 [K07521]
* Unc5b (110302950): netrin receptor unc-5 [K07521]
* Unc5a (110307544): netrin receptor unc-5 [K07521]
* Ntng1 (110290792): netrin-G1 [K07522]
* Lrrc4c (110288114): netrin-G1 ligand [K07523]
* Rgs3 (110292314): regulator of G-protein signalling 3 [K07524]
* Ngef (110303251): ephexin-1 isoform X1 [K07525]
* Srgap3 (110296447): SLIT-ROBO Rho GTPase-activating protein 3 isoform X1 [K07526]
* Srgap2 (110301557): SLIT-ROBO Rho GTPase-activating protein 2 isoform X1 [K07526]
* Srgap1 (110302972): SLIT-ROBO Rho GTPase-activating protein 1 isoform X1 [K07526]
* Fes (110297606): tyrosine-protein kinase Fes/Fps [K07527; EC 2.7.10.2]
* Dpysl2 (110308929): dihydropyrimidinase-related protein 2 [K07528]
* Rhod (110285801): Ras homolog gene family, member D [K07530]
* Rnd1 (110310768): Rho family GTPase 1 [K07531]
* Arhgef12 (110301221): rho guanine nucleotide exchange factor 12 isoform X2 [K07532]
* Kras (110296194): GTPase KRas isoform X1 [K07827]
* Nras (110290873): GTPase NRas [K07828]
* Rras (110298333): ras-related protein R-Ras [K07829]
* Rac2 (110310226): ras-related C3 botulinum toxin substrate 2 [K07860]
* Rac3 (110305163): ras-related C3 botulinum toxin substrate 3 isoform X1 [K07861]
* Cxcl12 (110296032): stromal cell-derived factor 1 isoform X2 [K10031]
* Shh (110294612): sonic hedgehog protein isoform X1 [K11988]
* Myl9 (110285279): myosin regulatory light polypeptide 9 [K12755]
* 110312338: myosin regulatory light chain RLC-A isoform X1 [K12757]
* Myl12b (110312339): myosin regulatory light chain 12B [K12757]
* Bmpr1b (110290823): bone morphogenetic protein receptor type-1B isoform X1 [K13578; EC 2.7.11.30]
* Lrrc4 (110295855): netrin-G2 ligand [K16351]
* Ntng2 (110287151): netrin-G2 [K16359]
* Bmp7 (110283962): bone morphogenetic protein 7 [K16621]
* Nfatc2 (110308382): nuclear factor of activated T-cells, cytoplasmic 2 isoform X1 [K17332]
* Nfatc3 (110299723): nuclear factor of activated T-cells, cytoplasmic 3 isoform X1 [K17333]
* Nfatc4 (110309052): nuclear factor of activated T-cells, cytoplasmic 4 isoform X1 [K17334]
* Rock2 (110306686): rho-associated protein kinase 2 isoform X2 [K17388; EC 2.7.11.39]
* Prkcz (110292460): protein kinase C zeta type isoform X1 [K18952; EC 2.7.11.13]
* Nck2 (110293782): NCK adaptor protein 2 [K19862]
* Gdf7 (110306402): growth/differentiation factor 7 isoform X1 [K20013]
* Boc (110311407): brother of CDO [K20020]
* Rgma (110297785): repulsive guidance molecule A [K23096]
